A KEGG organism pathway
Organism: Polaribacter vadi (Prokaryotes > Bacteria > Bacteroidota > Polaribacter)
The steps and any description are KEGG's general ones. This genome's genes are matched to them by orthology.

[Reaction sequence 1]
1. D-Galacturonate <=> D-Tagaturonate (R01983, EC 5.3.1.12). Catalysed by glucuronate isomerase: LPB03_10160, LPB03_14115.
2. D-Tagaturonate => D-Altronate. D-Altronate + NAD+ <=> D-Tagaturonate + NADH + H+ (R02555, EC 1.1.1.58). Catalysed by tagaturonate reductase: LPB03_10140.
3. D-Altronate => 2-Dehydro-3-deoxy-D-gluconate. D-Altronate <=> 2-Dehydro-3-deoxy-D-gluconate + H2O (R01540, EC 4.2.1.7). Catalysed by altronate hydrolase: LPB03_10135.
4. 2-Dehydro-3-deoxy-D-gluconate <=> 2-Dehydro-3-deoxy-6-phospho-D-gluconate. ATP + 2-Dehydro-3-deoxy-D-gluconate <=> ADP + 2-Dehydro-3-deoxy-6-phospho-D-gluconate (R01541, EC 2.7.1.45). Catalysed by 2-dehydro-3-deoxygluconokinase: LPB03_11270, LPB03_11795.
5. 2-Dehydro-3-deoxy-6-phospho-D-gluconate <=> Pyruvate + D-Glyceraldehyde 3-phosphate. 2-Dehydro-3-deoxy-6-phospho-D-gluconate <=> D-Glyceraldehyde 3-phosphate + Pyruvate (R05605, EC 4.1.2.14). Catalysed by 2-dehydro-3-deoxyphosphogluconate aldolase / (4S)-4-hydroxy-2-oxoglutarate aldolase: LPB03_11800.

[Further reactions]
UDP-glucose <=> UDP-glucuronate. UDP-glucose + H2O + 2 NAD+ <=> UDP-glucuronate + 2 NADH + 2 H+ (R00286, EC 1.1.1.22). Catalysed by UDPglucose 6-dehydrogenase: LPB03_07195.
D-Xylulose <=> D-Xylulose 5-phosphate. ATP + D-Xylulose <=> ADP + D-Xylulose 5-phosphate (R01639, EC 2.7.1.17). Catalysed by xylulokinase: LPB03_09700.
Pectin => Pectate. Pectin + n H2O <=> n Methanol + Pectate (R02362, EC 3.1.1.11). Catalysed by pectinesterase: LPB03_10055.
D-Glucuronate <=> D-Fructuronate (R01482, EC 5.3.1.12). Catalysed by glucuronate isomerase: LPB03_10160, LPB03_14115.
D-Mannonate <=> 2-Dehydro-3-deoxy-D-gluconate. D-Mannonate <=> 2-Dehydro-3-deoxy-D-gluconate + H2O (R05606, EC 4.2.1.8). Catalysed by mannonate dehydratase: LPB03_09780, LPB03_14140.
L-Xylulose <=> L-Lyxose (R01906, EC 5.3.1.-). Catalysed by L-rhamnose isomerase / sugar isomerase: LPB03_10025.
2-Dehydro-3-deoxy-D-xylonate <=> Pyruvate. 2-Dehydro-3-deoxy-D-xylonate <=> Pyruvate + Glycolaldehyde (R01782, EC 4.1.2.28). Catalysed by 2-dehydro-3-deoxy-D-pentonate aldolase: LPB03_10430.
D-Xylose <=> D-Xylulose (R01432, EC 5.3.1.5). Catalysed by xylose isomerase: LPB03_09695.
Pectate => 4-(4-Deoxy-alpha-D-gluc-4-enuronosyl)-D-galacturonate. Pectate <=> 4-(4-Deoxy-alpha-D-gluc-4-enuronosyl)-D-galacturonate + Pectate (R02361, EC 4.2.2.2). Catalysed by pectate lyase: LPB03_10130.
5-Dehydro-4-deoxy-D-glucuronate <=> (4S)-4,6-Dihydroxy-2,5-dioxohexanoate (R04383, EC 5.3.1.17). Catalysed by 4-deoxy-L-threo-5-hexosulose-uronate ketol-isomerase: LPB03_11815.
4-Deoxy-L-threo-hex-4-enopyranuronate <=> 5-Dehydro-4-deoxy-D-glucuronate (R13196, EC 4.2.99.25). Catalysed by unsaturated pyranuronate lyase: LPB03_09605.
D-Ribulose 5-phosphate <=> D-Xylulose 5-phosphate (R01529, EC 5.1.3.1). Catalysed by ribulose-phosphate 3-epimerase: LPB03_07810.
D-Arabinose <=> D-Ribulose (R01577, EC 5.3.1.3). Catalysed by L-fucose/D-arabinose isomerase: LPB03_10440.
D-Ribulose <=> D-Ribulose 5-phosphate. ATP + D-Ribulose <=> ADP + D-Ribulose 5-phosphate (R01526, EC 2.7.1.16). Catalysed by L-ribulokinase: LPB03_06555.
L-Arabinose <=> L-Ribulose (R01761, EC 5.3.1.4). Catalysed by L-arabinose isomerase: LPB03_06565.
L-Ribulose <=> L-Ribulose 5-phosphate. ATP + L-Ribulose <=> ADP + L-Ribulose 5-phosphate (R02439, EC 2.7.1.16). Catalysed by L-ribulokinase: LPB03_06555.
L-Ribulose 5-phosphate <=> D-Xylulose 5-phosphate (R05850, EC 5.1.3.4). Catalysed by L-ribulose-5-phosphate 4-epimerase: araD (LPB03_06560).

The pathway described above: Pentose and glucuronate interconversions - Polaribacter vadi
KEGG pathway pob00040
Class: Metabolism > Carbohydrate metabolism

[Modules complete in this genome]
Galacturonate degradation, bacteria, galacturonate => pyruvate + glyceraldehyde-3P (M00631)
